A KEGG organism pathway
Organism: Pseudochaenichthys georgianus (South Georgia icefish) (Eukaryotes > Animals > Fishes > other Teleostei)
The steps and any description are KEGG's general ones. This genome's genes are matched to them by orthology.

Reactions
* cis-4-Hydroxy-D-proline => 1-Pyrroline-4-hydroxy-2-carboxylate. cis-4-Hydroxy-D-proline + Oxygen <=> 1-Pyrroline-4-hydroxy-2-carboxylate + Hydrogen peroxide (R04221, EC 1.4.3.3). Catalysed by D-amino-acid oxidase: 117452809.
* D-Ornithine => 5-Amino-2-oxopentanoic acid. D-Ornithine + H2O + Oxygen <=> 5-Amino-2-oxopentanoic acid + Ammonia + Hydrogen peroxide (R02457, EC 1.4.3.3). Catalysed by D-amino-acid oxidase: 117452809.
* D-Arginine => 5-Guanidino-2-oxopentanoate. D-Arginine + H2O + Oxygen <=> 5-Guanidino-2-oxopentanoate + Ammonia + Hydrogen peroxide (R02923, EC 1.4.3.3). Catalysed by D-amino-acid oxidase: 117452809.
* D-Glutamine => D-Glutamate. D-Glutamine + H2O <=> D-Glutamate + Ammonia (R01579, EC 3.5.1.2). Catalysed by glutaminase: gls2b (117446589), 117449169, glsa (117458954), 117466575.
* D-Proline => 1-Pyrroline-2-carboxylate. D-Proline + Oxygen <=> 1-Pyrroline-2-carboxylate + Hydrogen peroxide (R02894, EC 1.4.3.3). Catalysed by D-amino-acid oxidase: 117452809.

This pathway is D-Amino acid metabolism - Pseudochaenichthys georgianus (South Georgia icefish).
KEGG pathway pgeo00470
Class: Metabolism > Metabolism of other amino acids
